One subsystem of model_violacein_fad (27410/group-assignment-2021-group_1_vibrio_natriegens_2021), a genome-scale metabolic model of Vibrio natriegens NBRC 15636 = ATCC 14048 = DSM 759: 6 reactions and 11 genes.
The model file names no subsystems; reactions are grouped by the subsystem or pathway that their identifiers have in BiGG, VMH, KEGG or MetaCyc, so a group may be only a fragment of its pathway.

- L-Glutamine + H2O => L-Glutamate + Ammonium in the periplasm. Glutaminase (EC 6.3.5.5), encoded by WP_020334548.1.
- ATP + L-Glutamate + Ammonium => ADP + L-Glutamine + H+ + Phosphate in the cytosol. Glutamine synthetase (EC 6.3.1.2), encoded by WP_014230521.1 or WP_020336398.1.
- L-Glutamine + H2O => L-Glutamate + Ammonium in the cytosol. Glutaminase (EC 6.3.5.5), encoded by WP_014233039.1 or WP_020335521.1.
- L-Glutamate + H2O + NAD+ => 2-Oxoglutarate + H+ + NADH + Ammonium in the cytosol. Glutamate dehydrogenase  NAD (EC 1.4.1.4), encoded by WP_014231888.1.
- 2-Oxoglutarate + L-Glutamine + H+ + NADH => 2 L-Glutamate + NAD+ in the cytosol. Glutamate synthase  NADH2 (EC 1.4.1.14), encoded by WP_020334779.1.
- 2-Oxoglutarate + L-Glutamine + H+ + NADPH => 2 L-Glutamate + NADP+ in the cytosol. Glutamate synthase (NADPH) (EC 1.4.1.13), encoded by WP_014230821.1 or WP_020334779.1 or WP_020335903.1 or (WP_014230821.1 and WP_020335901.1) or (WP_014230823.1 and WP_020335903.1).

Subsystem: Glutamate metabolism